Pathway: Glycerophospholipid metabolism - Anaerotruncus colihominis
KEGG pathway acol00564
Organism: Anaerotruncus colihominis (Prokaryotes > Bacteria > Clostridia > Anaerotruncus)
Projected from a reference pathway through KEGG orthologs, so not all of it need apply to this organism.
Class: Metabolism > Lipid metabolism

Reactions
- Phosphatidate => CDP-diacylglycerol. CTP + Phosphatidate <=> Diphosphate + CDP-diacylglycerol (R01799, EC 2.7.7.41). Catalysed by phosphatidate cytidylyltransferase: K5I23_15740.
- 1,2-Diacyl-sn-glycerol => Phosphatidate. ATP + 1,2-Diacyl-sn-glycerol <=> ADP + Phosphatidate (R02240, EC 2.7.1.107). Catalysed by diacylglycerol kinase (ATP): K5I23_17235.
- sn-Glycerol 3-phosphate <=> Glycerone phosphate. sn-Glycerol 3-phosphate + NAD+ <=> Glycerone phosphate + NADH + H+ (R00842, EC 1.1.1.94). Catalysed by glycerol-3-phosphate dehydrogenase (NAD(P)+): K5I23_09220.
- 1-Acyl-sn-glycerol 3-phosphate => Phosphatidate. Phosphatidate + CoA <=> 1-Acyl-sn-glycerol 3-phosphate + Acyl-CoA (R02241, EC 2.3.1.51). Catalysed by 1-acyl-sn-glycerol-3-phosphate acyltransferase: K5I23_17040.
- sn-Glycerol 3-phosphate <=> Glycerone phosphate. sn-Glycerol 3-phosphate + NADP+ <=> Glycerone phosphate + NADPH + H+ (R00844, EC 1.1.1.94). Catalysed by glycerol-3-phosphate dehydrogenase (NAD(P)+): K5I23_09220.
- sn-Glycerol 3-phosphate => 1-Acyl-sn-glycerol 3-phosphate. Acyl phosphate + sn-Glycerol 3-phosphate <=> 1-Acyl-sn-glycerol 3-phosphate + Orthophosphate (R12241, EC 2.3.1.275). Catalysed by acyl phosphate:glycerol-3-phosphate acyltransferase: plsY (K5I23_09215), K5I23_15950.
- CDP-diacylglycerol => Phosphatidylglycerophosphate. CDP-diacylglycerol + sn-Glycerol 3-phosphate <=> CMP + Phosphatidylglycerophosphate (R01801, EC 2.7.8.5). Catalysed by CDP-diacylglycerol---glycerol-3-phosphate 3-phosphatidyltransferase: pgsA (K5I23_03820).
- CDP-diacylglycerol + Phosphatidylglycerol => Cardiolipin. Phosphatidylglycerol + CDP-diacylglycerol <=> Cardiolipin + CMP (R02030, EC 2.7.8.41). Catalysed by cardiolipin synthase (CMP-forming): K5I23_15975.
- Phosphatidylglycerol => Cardiolipin. 2 Phosphatidylglycerol <=> Cardiolipin + Glycerol (R07390, EC 2.7.8.-). Catalysed by cardiolipin synthase A/B: cls (K5I23_04165).
